Organism: Anseranas semipalmata. Proteins placed by automatic annotation (unreviewed entries).

Sub-pathway: L-asparagine from L-aspartate (L-Gln route)
Step 1 of 1: asparagine synthase (glutamine-hydrolyzing) (EC 6.3.5.4). Genes: Asns (ANSSEM_R05119, A0A7K9VKL0)
  L-aspartate + L-glutamine + ATP + H2O = L-asparagine + L-glutamate + AMP + diphosphate + H(+) [RHEA:12228]

Pathway: L-asparagine biosynthesis (amino-acid biosynthesis) in Anseranas semipalmata.
